Pathway: Glycine, serine and threonine metabolism - Pacificitalea manganoxidans
KEGG pathway cmag00260
Organism: Pacificitalea manganoxidans (Prokaryotes > Bacteria > Alphaproteobacteria > Pacificitalea)
Derived from the reference map by orthology, which does not show that the pathway is active here.
Class: Metabolism > Amino acid metabolism

Serine is derived from 3-phospho-D-glycerate, an intermediate of glycolysis, and glycine is derived from serine. Threonine is an essential amino acid, which animals cannot synthesize. In bacteria and plants, threonine is derived from aspartate.

Ectoine biosynthesis, aspartate => ectoine (module M00033, complete in this genome)
Step 1: L-Aspartate => 4-Phospho-L-aspartate. ATP + L-Aspartate <=> ADP + 4-Phospho-L-aspartate (R00480, EC 2.7.2.4). Catalysed by aspartate kinase: CBW24_05540, CBW24_11425.
Step 2: 4-Phospho-L-aspartate => L-Aspartate 4-semialdehyde. L-Aspartate 4-semialdehyde + Orthophosphate + NADP+ <=> 4-Phospho-L-aspartate + NADPH + H+ (R02291, EC 1.2.1.11). Catalysed by aspartate-semialdehyde dehydrogenase: CBW24_14700.
Step 3: L-Aspartate 4-semialdehyde => L-2,4-Diaminobutanoate. L-Glutamate + L-Aspartate 4-semialdehyde <=> 2-Oxoglutarate + L-2,4-Diaminobutanoate (R06977, EC 2.6.1.76). Catalysed by diaminobutyrate-2-oxoglutarate transaminase: CBW24_05530; L-2,4-diaminobutyrate transaminase: CBW24_12500.
Step 4: L-2,4-Diaminobutanoate => N(gamma)-Acetyldiaminobutyrate. L-2,4-Diaminobutanoate + Acetyl-CoA <=> N(gamma)-Acetyldiaminobutyrate + CoA (R06978, EC 2.3.1.178). Catalysed by L-2,4-diaminobutyric acid acetyltransferase: CBW24_05525.
Step 5: N(gamma)-Acetyldiaminobutyrate => Ectoine. N(gamma)-Acetyldiaminobutyrate <=> H2O + Ectoine (R06979, EC 4.2.1.108). Catalysed by L-ectoine synthase: CBW24_05535.

Serine biosynthesis, glycerate-3P => serine (module M00020, complete in this genome)
Step 1: 3-Phospho-D-glycerate <=> 3-Phosphonooxypyruvate. 3-Phospho-D-glycerate + NAD+ <=> 3-Phosphonooxypyruvate + NADH + H+ (R01513, EC 1.1.1.95). Catalysed by D-3-phosphoglycerate dehydrogenase / 2-oxoglutarate reductase: CBW24_01365.
Step 2: 3-Phosphonooxypyruvate <=> O-Phospho-L-serine. O-Phospho-L-serine + 2-Oxoglutarate <=> 3-Phosphonooxypyruvate + L-Glutamate (R04173, EC 2.6.1.52). Catalysed by phosphoserine aminotransferase: CBW24_01370.
Step 3: O-Phospho-L-serine => L-Serine. O-Phospho-L-serine + H2O <=> L-Serine + Orthophosphate (R00582, EC 3.1.3.3). Catalysed by phosphoserine phosphatase: CBW24_01375.

Glycine cleavage system (module M00621, complete in this genome)
Step 1: Glycine + Lipoylprotein <=> [Protein]-S8-aminomethyldihydrolipoyllysine + CO2 (R03425, EC 1.4.4.2). Catalysed by glycine cleavage system P protein (glycine dehydrogenase): CBW24_06880.
Step 2: [Protein]-S8-aminomethyldihydrolipoyllysine + Tetrahydrofolate <=> Dihydrolipoylprotein + 5,10-Methylenetetrahydrofolate + Ammonia (R04125, EC 2.1.2.10). Catalysed by glycine cleavage system T protein (aminomethyltransferase): gcvT (CBW24_06870).
Step 3: Dihydrolipoylprotein => Lipoylprotein. Dihydrolipoylprotein + NAD+ <=> Lipoylprotein + NADH + H+ (R03815, EC 1.8.1.4). Catalysed by dihydrolipoyl dehydrogenase: CBW24_09230, CBW24_08370, CBW24_13135.
Step 4: From the substrate of step 2: Glycine + Tetrahydrofolate => Ammonia + 5,10-Methylenetetrahydrofolate. Glycine + Tetrahydrofolate + NAD+ <=> 5,10-Methylenetetrahydrofolate + Ammonia + CO2 + NADH + H+ (R01221, EC 1.4.1.27). Catalysed by glycine cleavage system P protein (glycine dehydrogenase): CBW24_06880; dihydrolipoyl dehydrogenase: CBW24_09230, CBW24_08370, CBW24_13135; glycine cleavage system T protein (aminomethyltransferase): gcvT; glycine cleavage system H protein: CBW24_06875.

Threonine biosynthesis, aspartate => homoserine => threonine (module M00018, partly present)
Step 1: L-Aspartate => 4-Phospho-L-aspartate. Reaction R00480 (CBW24_05540, CBW24_11425), as in step 1 of module M00033.
Step 2: 4-Phospho-L-aspartate => L-Aspartate 4-semialdehyde. Reaction R02291 (CBW24_14700), as in step 2 of module M00033.
Step 3: L-Aspartate 4-semialdehyde <=> L-Homoserine. L-Homoserine + NAD+ <=> L-Aspartate 4-semialdehyde + NADH + H+ (R01773, EC 1.1.1.3). Catalysed by homoserine dehydrogenase: CBW24_04190. Alternatively: L-Homoserine + NADP+ <=> L-Aspartate 4-semialdehyde + NADPH + H+ (R01775, EC 1.1.1.3). Catalysed by homoserine dehydrogenase: CBW24_04190.
Step 4: L-Homoserine => O-Phospho-L-homoserine. Reaction R01771. No gene is listed for this step.
Step 5: O-Phospho-L-homoserine => L-Threonine. O-Phospho-L-homoserine + H2O <=> L-Threonine + Orthophosphate (R01466, EC 4.2.3.1). Catalysed by threonine synthase: CBW24_13265.

Betaine degradation, bacteria, betaine => pyruvate (module M00975, partly present)
Step 1: Betaine => N,N-Dimethylglycine. Reaction R13016. No gene is listed for this step.
Step 2: N,N-Dimethylglycine => Sarcosine. N,N-Dimethylglycine + Tetrahydrofolate + Electron-transferring flavoprotein <=> Sarcosine + 5,10-Methylenetetrahydrofolate + Reduced electron-transferring flavoprotein (R01565, EC 1.5.8.4). Catalysed by dimethylglycine dehydrogenase: CBW24_01220.
Step 3: Sarcosine => Glycine. Sarcosine + H2O + Oxygen <=> Glycine + Formaldehyde + Hydrogen peroxide (R00610, EC 1.5.3.1). Catalysed by sarcosine oxidase, subunit alpha: CBW24_07255; sarcosine oxidase, subunit beta: CBW24_07245; sarcosine oxidase, subunit delta: CBW24_07250; sarcosine oxidase, subunit gamma: CBW24_07260. Alternatively: Sarcosine + Tetrahydrofolate + Oxygen <=> Glycine + 5,10-Methylenetetrahydrofolate + Hydrogen peroxide (R12967, EC 1.5.3.24). Catalysed by sarcosine oxidase, subunit alpha: CBW24_07255; sarcosine oxidase, subunit beta: CBW24_07245; sarcosine oxidase, subunit delta: CBW24_07250; sarcosine oxidase, subunit gamma: CBW24_07260.
Step 4: Glycine <=> L-Serine. 5,10-Methylenetetrahydrofolate + Glycine + H2O <=> Tetrahydrofolate + L-Serine (R00945, EC 2.1.2.1). Catalysed by glycine hydroxymethyltransferase: glyA (CBW24_02720).
Step 5: L-Serine => Pyruvate. L-Serine <=> Pyruvate + Ammonia (R00220, EC 4.3.1.17, 4.3.1.19). Catalysed by L-serine dehydratase: CBW24_07265; threonine dehydratase: CBW24_00525, CBW24_13020.

Ectoine degradation, ectoine => aspartate (module M00919, partly present)
Step 1: Ectoine => N(alpha)-Acetyl-L-2,4-diaminobutyrate. Ectoine + H2O <=> N(alpha)-Acetyl-L-2,4-diaminobutyrate (R09800, EC 3.5.4.44). Catalysed by ectoine hydrolase: CBW24_12515.
Step 2: N(alpha)-Acetyl-L-2,4-diaminobutyrate => L-2,4-Diaminobutanoate. Reaction R09801. No gene is listed for this step.
Step 3: L-2,4-Diaminobutanoate => L-Aspartate 4-semialdehyde. Reaction R06977 (CBW24_05530, CBW24_12500), as in step 3 of module M00033.
Step 4: L-Aspartate 4-semialdehyde => L-Aspartate. L-Aspartate 4-semialdehyde + NAD+ + H2O <=> L-Aspartate + NADH + H+ (R09805, EC 1.2.1.-). Catalysed by aspartate-semialdehyde dehydrogenase: CBW24_12505.

Further reactions
* Betaine aldehyde => Betaine. Betaine aldehyde + NAD+ + H2O <=> Betaine + NADH + 2 H+ (R02565, EC 1.2.1.8). Catalysed by betaine-aldehyde dehydrogenase: CBW24_17730.
* Betaine aldehyde => Betaine. Betaine aldehyde + NADP+ + H2O <=> Betaine + NADPH + 2 H+ (R02566, EC 1.2.1.8). Catalysed by betaine-aldehyde dehydrogenase: CBW24_17730.
* 5-Hydroxyectoine <=> (2S,3S)-2-Acetamido-3-hydroxy-4-aminobutyrate. 5-Hydroxyectoine + H2O <=> (2S,3S)-2-Acetamido-3-hydroxy-4-aminobutyrate (R13638, EC 3.5.4.44). Catalysed by ectoine hydrolase: CBW24_12515.
* L-Threonine <=> Glycine. L-Threonine <=> Glycine + Acetaldehyde (R00751, EC 4.1.2.48). Catalysed by threonine aldolase: CBW24_12320.
* Glycine <=> Glyoxylate. Glycine + 2-Oxoglutarate <=> Glyoxylate + L-Glutamate (R00372, EC 2.6.1.44). Catalysed by alanine-glyoxylate transaminase / serine-glyoxylate transaminase / serine-pyruvate transaminase: CBW24_07340.
* Glycine => 5-Aminolevulinate. Succinyl-CoA + Glycine <=> 5-Aminolevulinate + CoA + CO2 (R00830, EC 2.3.1.37). Catalysed by 5-aminolevulinate synthase: CBW24_10250.
* Glycine <=> L-Allothreonine. L-Allothreonine <=> Glycine + Acetaldehyde (R06171, EC 4.1.2.48). Catalysed by threonine aldolase: CBW24_12320.
* L-Threonine => 2-Oxobutanoate. L-Threonine <=> 2-Oxobutanoate + Ammonia (R00996, EC 4.3.1.19). Catalysed by threonine dehydratase: CBW24_00525, CBW24_13020.
* L-Serine <=> Hydroxypyruvate. L-Serine + Pyruvate <=> Hydroxypyruvate + L-Alanine (R00585, EC 2.6.1.51). Catalysed by alanine-glyoxylate transaminase / serine-glyoxylate transaminase / serine-pyruvate transaminase: CBW24_07340.
* L-Serine <=> Glycine. L-Serine + Glyoxylate <=> Hydroxypyruvate + Glycine (R00588, EC 2.6.1.45). Catalysed by alanine-glyoxylate transaminase / serine-glyoxylate transaminase / serine-pyruvate transaminase: CBW24_07340.
* L-Serine => Phosphatidylserine. CDP-diacylglycerol + L-Serine <=> CMP + Phosphatidylserine (R01800, EC 2.7.8.8). Catalysed by CDP-diacylglycerol---serine O-phosphatidyltransferase: CBW24_15470.
* L-Serine => L-Tryptophan. L-Serine + Indoleglycerol phosphate <=> L-Tryptophan + D-Glyceraldehyde 3-phosphate + H2O (R02722, EC 4.2.1.20). Catalysed by tryptophan synthase alpha chain: CBW24_04830; tryptophan synthase beta chain: CBW24_03990.
* D-Glycerate <=> Hydroxypyruvate. D-Glycerate + NAD+ <=> Hydroxypyruvate + NADH + H+ (R01388, EC 1.1.1.81). Catalysed by glyoxylate/hydroxypyruvate reductase: CBW24_12720.
* D-Glycerate <=> Hydroxypyruvate. D-Glycerate + NADP+ <=> Hydroxypyruvate + NADPH + H+ (R01392, EC 1.1.1.79, 1.1.1.81). Catalysed by glyoxylate/hydroxypyruvate reductase: CBW24_12720.
* D-Glycerate => 2-Phospho-D-glycerate. D-Glycerate + ATP <=> 2-Phospho-D-glycerate + ADP (R08572, EC 2.7.1.165). Catalysed by glycerate 2-kinase: CBW24_06745.
* 2-Phospho-D-glycerate <=> 3-Phospho-D-glycerate (R01518, EC 5.4.2.12). Catalysed by 2,3-bisphosphoglycerate-independent phosphoglycerate mutase: CBW24_01910.

Compounds on the reference map, across all species
CO2; Ammonia; Pyruvate; Glycine; Glyoxylate; L-Aspartate; L-Serine; L-Tryptophan; L-Cysteine; Tetrahydrofolate; 2-Oxobutanoate; Choline; 5,10-Methylenetetrahydrofolate; Hydroxypyruvate; L-Threonine; 3-Phospho-D-glycerate; Sarcosine; D-Glycerate; L-Homoserine; Creatine; 5-Aminolevulinate; L-Aspartate 4-semialdehyde; Methylglyoxal; Betaine aldehyde; Guanidinoacetate; 2-Phospho-D-glycerate; Betaine; D-Serine; 1,3-Diaminopropane; O-Phospho-L-serine; N,N-Dimethylglycine; O-Phospho-L-homoserine; [Protein]-S8-aminomethyldihydrolipoyllysine; Aminoacetone; Lipoylprotein; L-Cystathionine; Phosphatidylserine; Dihydrolipoylprotein; 4-Phospho-L-aspartate; (R)-1-Aminopropan-2-ol; 3-Phosphonooxypyruvate; L-2,4-Diaminobutanoate; L-2-Amino-3-oxobutanoic acid; L-Allothreonine; Ectoine; N(gamma)-Acetyldiaminobutyrate; 5-Hydroxyectoine; N(alpha)-Acetyl-L-2,4-diaminobutyrate

Modules complete in this genome
* Serine biosynthesis, glycerate-3P => serine (M00020)
* Ectoine biosynthesis, aspartate => ectoine (M00033)
* Glycine cleavage system (M00621)

Related pathways
* Glycolysis / Gluconeogenesis; Citrate cycle (TCA cycle); Purine metabolism; Alanine, aspartate and glutamate metabolism; Cysteine and methionine metabolism; Valine, leucine and isoleucine biosynthesis; Lysine biosynthesis; Arginine and proline metabolism; Cyanoamino acid metabolism; D-Amino acid metabolism; Glycerophospholipid metabolism; Pyruvate metabolism; Glyoxylate and dicarboxylate metabolism; Propanoate metabolism; Methane metabolism; Porphyrin metabolism; Sulfur metabolism
